RNA processing > pre-RNA splicing > spliceosome-associated non-snRNP factor activities > splicing factor (SR45a)
Cucumis sativus, MapMan bin assignment (MapMan store resource 536)

Identifier: 16.1.4.3
Parent bin: RNA processing > pre-RNA splicing > spliceosome-associated non-snRNP factor activities

Genes assigned to this bin (2):
- csav3_1g035950
- csav3_6g047540
